L-isoleucine degradation I in Penicillium freii
Subsystem of Pfreii (Penicillium-GEMs), a genome-scale metabolic model of Penicillium freii. It holds 5 reactions and 9 genes.
The model file names no subsystems; reactions are grouped by the subsystem or pathway that their identifiers have in BiGG, VMH, KEGG or MetaCyc, so a group may be only a fragment of its pathway.

1. Tiglyl-CoA hydratase (TIGLYLCOA-HYDROXY-RXN)
   (2S,3S)-3-hydroxy-2-methylbutanoyl-CoA ⇌ H2O + (E)-2-methylcrotonoyl-CoA
   Genes: KUM60236.1

2. no name ENZRXN-13085 (2-METHYLACYL-COA-DEHYDROGENASE-RXN)
   H+ (PROTON_CCO-CYTOSOL) + an oxidized electron-transfer flavoprotein + 2-methylbutanoyl-CoA ⇌ a reduced electron-transfer flavoprotein + (E)-2-methylcrotonoyl-CoA
   Genes: KUM66228.1

3. no name ENZRXN-12238 (1.1.1.178-RXN)
   (2S,3S)-3-hydroxy-2-methylbutanoyl-CoA + NAD+ ⇌ NADH + H+ (PROTON_CCO-CYTOSOL) + 2-methylacetoacetyl-CoA
   Genes: KUM63367.1

4. no name ENZRXN-12259 (METHYLACETOACETYLCOATHIOL-RXN)
   CoA + 2-methylacetoacetyl-CoA ⇌ acetyl-CoA + propanoyl-CoA
   Genes: KUM55635.1 or KUM58838.1

5. (S)-3-methyl-2-oxopentanoate dehydrogenase (acylating) (2KETO-3METHYLVALERATE-RXN)
   (S)-3-methyl-2-oxopentanoate + NAD+ + CoA ⇌ CO2 + NADH + 2-methylbutanoyl-CoA
   Genes: KUM61108.1 and KUM59405.1 and KUM60216.1 and KUM60941.1